Pathway: Terpenoid backbone biosynthesis - Haemophilus seminalis
KEGG pathway hsem00900
Organism: Haemophilus seminalis (Prokaryotes > Bacteria > other Gammaproteobacteria > Haemophilus)
Projected from a reference pathway through KEGG orthologs, so not all of it need apply to this organism.
Class: Metabolism > Metabolism of terpenoids and polyketides

Terpenoids, also known as isoprenoids, are a large class of natural products consisting of isoprene (C5) units. There are two biosynthetic pathways, the mevalonate pathway and the non-mevalonate pathway or the MEP/DOXP pathway, for the terpenoid building blocks: isopentenyl diphosphate (IPP) and dimethylallyl diphosphate (DMAPP). The action of prenyltransferases then generates higher-order building blocks: geranyl diphosphate (GPP), farsenyl diphosphate (FPP), and geranylgeranyl diphosphate (GGPP), which are the precursors of monoterpenoids (C10), sesquiterpenoids (C15), and diterpenoids (C20), respectively. Condensation of these building blocks gives rise to the precursors of sterols (C30) and carotenoids (C40). The MEP/DOXP pathway is absent in higher animals and fungi, but in green plants the MEP/DOXP and mevalonate pathways co-exist in separate cellular compartments. The MEP/DOXP pathway, operating in the plastids, is responsible for the formation of essential oil monoterpenes and linalyl acetate, some sesquiterpenes, diterpenes, and carotenoids and phytol. The mevalonate pathway, operating in the cytosol, gives rise to triterpenes, sterols, and most sesquiterpenes.

## C5 isoprenoid biosynthesis, non-mevalonate pathway (module M00096, partly present)
1) D-Glyceraldehyde 3-phosphate + Pyruvate <=> 1-Deoxy-D-xylulose 5-phosphate. Pyruvate + D-Glyceraldehyde 3-phosphate <=> 1-Deoxy-D-xylulose 5-phosphate + CO2 (R05636, EC 2.2.1.7). Catalysed by 1-deoxy-D-xylulose-5-phosphate synthase: dxs (L3077_06720).
2) 1-Deoxy-D-xylulose 5-phosphate => 2-C-Methyl-D-erythritol 4-phosphate. 2-C-Methyl-D-erythritol 4-phosphate + NADP+ <=> 1-Deoxy-D-xylulose 5-phosphate + NADPH + H+ (R05688, EC 1.1.1.267). Catalysed by 1-deoxy-D-xylulose-5-phosphate reductoisomerase: ispC (L3077_03525).
3) 2-C-Methyl-D-erythritol 4-phosphate => 4-(Cytidine 5'-diphospho)-2-C-methyl-D-erythritol. 2-C-Methyl-D-erythritol 4-phosphate + CTP <=> 4-(Cytidine 5'-diphospho)-2-C-methyl-D-erythritol + Diphosphate (R05633, EC 2.7.7.60). Catalysed by 2-C-methyl-D-erythritol 4-phosphate cytidylyltransferase: ispD (L3077_02415), L3077_03420.
4) 4-(Cytidine 5'-diphospho)-2-C-methyl-D-erythritol => 2-Phospho-4-(cytidine 5'-diphospho)-2-C-methyl-D-erythritol. 4-(Cytidine 5'-diphospho)-2-C-methyl-D-erythritol + ATP <=> 2-Phospho-4-(cytidine 5'-diphospho)-2-C-methyl-D-erythritol + ADP (R05634, EC 2.7.1.148). Catalysed by 4-diphosphocytidyl-2-C-methyl-D-erythritol kinase: ispE (L3077_05835).
5) 2-Phospho-4-(cytidine 5'-diphospho)-2-C-methyl-D-erythritol => 2-C-Methyl-D-erythritol 2,4-cyclodiphosphate. 2-Phospho-4-(cytidine 5'-diphospho)-2-C-methyl-D-erythritol <=> 2-C-Methyl-D-erythritol 2,4-cyclodiphosphate + CMP (R05637, EC 4.6.1.12). Catalysed by 2-C-methyl-D-erythritol 2,4-cyclodiphosphate synthase: ispF (L3077_02420).
6) 2-C-Methyl-D-erythritol 2,4-cyclodiphosphate => 1-Hydroxy-2-methyl-2-butenyl 4-diphosphate. 2-C-Methyl-D-erythritol 2,4-cyclodiphosphate + 2 Reduced ferredoxin <=> 1-Hydroxy-2-methyl-2-butenyl 4-diphosphate + H2O + 2 Oxidized ferredoxin (R08689, EC 1.17.7.1). Catalysed by (E)-4-hydroxy-3-methylbut-2-enyl-diphosphate synthase: ispG (L3077_04755). Alternatively: 1-Hydroxy-2-methyl-2-butenyl 4-diphosphate + H2O + Oxidized flavodoxin <=> 2-C-Methyl-D-erythritol 2,4-cyclodiphosphate + Reduced flavodoxin (R10859, EC 1.17.7.3). Catalysed by (E)-4-hydroxy-3-methylbut-2-enyl-diphosphate synthase: ispG.
7) 1-Hydroxy-2-methyl-2-butenyl 4-diphosphate => Isopentenyl diphosphate. 1-Hydroxy-2-methyl-2-butenyl 4-diphosphate + 2 Reduced ferredoxin + 2 H+ <=> Isopentenyl diphosphate + 2 Oxidized ferredoxin + H2O (R05884, EC 1.17.7.4). Catalysed by 4-hydroxy-3-methylbut-2-en-1-yl diphosphate reductase: ispH (L3077_03095).
8) Isopentenyl diphosphate <=> Dimethylallyl diphosphate. Reaction R01123. No gene is listed for this step.

## C10-C20 isoprenoid biosynthesis, bacteria (module M00364, partly present)
1) Dimethylallyl diphosphate + Isopentenyl diphosphate => Geranyl diphosphate. Dimethylallyl diphosphate + Isopentenyl diphosphate <=> Diphosphate + Geranyl diphosphate (R01658, EC 2.5.1.1). Catalysed by farnesyl diphosphate synthase: ispA (L3077_06715).
2) Geranyl diphosphate + Isopentenyl diphosphate => trans,trans-Farnesyl diphosphate. Geranyl diphosphate + Isopentenyl diphosphate <=> Diphosphate + trans,trans-Farnesyl diphosphate (R02003, EC 2.5.1.10). Catalysed by farnesyl diphosphate synthase: ispA.
3) trans,trans-Farnesyl diphosphate + Isopentenyl diphosphate => Geranylgeranyl diphosphate. Reaction R02061. No gene is listed for this step.

## Further reactions
  1-Hydroxy-2-methyl-2-butenyl 4-diphosphate => Dimethylallyl diphosphate. Dimethylallyl diphosphate + 2 Oxidized ferredoxin + H2O <=> 1-Hydroxy-2-methyl-2-butenyl 4-diphosphate + 2 Reduced ferredoxin + 2 H+ (R08210, EC 1.17.7.4). Catalysed by 4-hydroxy-3-methylbut-2-en-1-yl diphosphate reductase: ispH.
  trans,trans-Farnesyl diphosphate => di-trans,poly-cis-Undecaprenyl diphosphate. trans,trans-Farnesyl diphosphate + 8 Isopentenyl diphosphate <=> di-trans,poly-cis-Undecaprenyl diphosphate + 8 Diphosphate (R06447, EC 2.5.1.31). Catalysed by undecaprenyl diphosphate synthase: uppS (L3077_03610).
  trans,trans-Farnesyl diphosphate => all-trans-Octaprenyl diphosphate. trans,trans-Farnesyl diphosphate + 5 Isopentenyl diphosphate <=> all-trans-Octaprenyl diphosphate + 5 Diphosphate (R09248, EC 2.5.1.90). Catalysed by octaprenyl-diphosphate synthase: ispB (L3077_03350).
